# RNA processing > RNA splicing > spliceosome-associated non-snRNP MOS4-associated complex (MAC) > core components > MOS4 component

Organism: Arabidopsis thaliana
Source: MapMan bin assignment (Mercator4 X4, Ensembl Plants 39)

Genes assigned to this bin (1):
- MOS4 (modifier of snc1,4)

Identifier: 16.4.5.1.1
Parent bin: RNA processing > RNA splicing > spliceosome-associated non-snRNP MOS4-associated complex (MAC) > core components
